EMBL GEMs Methylophilus methylotrophus DSM 46235 ATCC 53528: Cell Envelope Biosynthesis
Organism: Methylophilus methylotrophus DSM 46235 ATCC 53528
107 reactions and 40 genes.
The model file names no subsystems; reactions are grouped by the subsystem or pathway that their identifiers have in BiGG, VMH, KEGG or MetaCyc, so a group may be only a fragment of its pathway.

1. 3-oxoacyl-[acyl-carrier-protein] reductase (n-C4:0) (3OAR40), EC 1.1.1.100
   Acetoacetyl-ACP + H+ + NADPH <=> (3R)-3-Hydroxyacyl-[acyl-carrier protein] + NADP+  (cytosol)
   Genes: WP_018985322.1 or WP_018985693.1 or WP_018987009.1 or WP_018987439.1 or WP_033413319.1

2. 3-hydroxyacyl-[acyl-carrier-protein] dehydratase (n-C4:0) (3HAD40), EC 4.2.1.58
   (3R)-3-Hydroxyacyl-[acyl-carrier protein] => But-2-enoyl-[acyl-carrier protein] + H2O  (cytosol)
   Genes: WP_018985480.1 or WP_018985639.1

3. Enoyl-[acyl-carrier-protein] reductase (NADH) (n-C4:0) (EAR40x), EC 2.3.1.-
   But-2-enoyl-[acyl-carrier protein] + H+ + NADH => Butyryl-ACP (n-C4:0ACP) + NAD+  (cytosol)
   Genes: WP_018985275.1

4. 3-oxoacyl-[acyl-carrier-protein] synthase (n-C6:0) (3OAS60), EC 2.3.1.86
   Butyryl-ACP (n-C4:0ACP) + H+ + Malonyl-[acyl-carrier protein] => 3-Oxohexanoyl-[acyl-carrier protein] + Acyl carrier protein + CO2  (cytosol)
   Genes: WP_018985320.1 or WP_018985479.1

5. 3-oxoacyl-[acyl-carrier-protein] reductase (n-C6:0) (3OAR60), EC 2.3.1.86
   3-Oxohexanoyl-[acyl-carrier protein] + H+ + NADPH <=> (R)-3-Hydroxyhexanoyl-[acyl-carrier protein] + NADP+  (cytosol)
   Genes: WP_018985322.1 or WP_018985693.1 or WP_018987009.1 or WP_018987439.1 or WP_033413319.1

6. 3-hydroxyacyl-[acyl-carrier-protein] dehydratase (n-C6:0) (3HAD60), EC 4.2.1.59
   (R)-3-Hydroxyhexanoyl-[acyl-carrier protein] => H2O + Trans-Hex-2-enoyl-[acyl-carrier protein]  (cytosol)
   Genes: WP_018985480.1 or WP_018985639.1

7. Enoyl-[acyl-carrier-protein] reductase (NADH) (n-C6:0) (EAR60x), EC 2.3.1.-
   H+ + NADH + Trans-Hex-2-enoyl-[acyl-carrier protein] => Hexanoyl-ACP (n-C6:0ACP) + NAD+  (cytosol)
   Genes: WP_018985275.1

8. 3-oxoacyl-[acyl-carrier-protein] synthase (n-C8:0) (3OAS80), EC 2.3.1.86
   H+ + Hexanoyl-ACP (n-C6:0ACP) + Malonyl-[acyl-carrier protein] => 3-Oxooctanoyl-[acyl-carrier protein] + Acyl carrier protein + CO2  (cytosol)
   Genes: WP_018985320.1 or WP_018985479.1

9. 3-oxoacyl-[acyl-carrier-protein] reductase (n-C8:0) (3OAR80), EC 2.3.1.86
   3-Oxooctanoyl-[acyl-carrier protein] + H+ + NADPH <=> (R)-3-Hydroxyoctanoyl-[acyl-carrier protein] + NADP+  (cytosol)
   Genes: WP_018985322.1 or WP_018985693.1 or WP_018987009.1 or WP_018987439.1 or WP_033413319.1

10. 3-hydroxyacyl-[acyl-carrier-protein] dehydratase (n-C8:0) (3HAD80), EC 4.2.1.59
   (R)-3-Hydroxyoctanoyl-[acyl-carrier protein] => H2O + Trans-Oct-2-enoyl-[acyl-carrier protein]  (cytosol)
   Genes: WP_018985480.1 or WP_018985639.1

11. Enoyl-[acyl-carrier-protein] reductase (NADH) (n-C8:0) (EAR80x), EC 2.3.1.-
   H+ + NADH + Trans-Oct-2-enoyl-[acyl-carrier protein] => NAD+ + Octanoyl-ACP (n-C8:0ACP)  (cytosol)
   Genes: WP_018985275.1

12. 3-oxoacyl-[acyl-carrier-protein] synthase (n-C10:0) (3OAS100), EC 2.3.1.86
   H+ + Malonyl-[acyl-carrier protein] + Octanoyl-ACP (n-C8:0ACP) => 3-Oxodecanoyl-[acyl-carrier protein] + Acyl carrier protein + CO2  (cytosol)
   Genes: WP_018985320.1 or WP_018985479.1

13. 3-oxoacyl-[acyl-carrier-protein] reductase (n-C10:0) (3OAR100), EC 2.3.1.86
   3-Oxodecanoyl-[acyl-carrier protein] + H+ + NADPH <=> (R)-3-Hydroxydecanoyl-[acyl-carrier protein] + NADP+  (cytosol)
   Genes: WP_018985322.1 or WP_018985693.1 or WP_018987009.1 or WP_018987439.1 or WP_033413319.1

14. 3-hydroxyacyl-[acyl-carrier-protein] dehydratase (n-C10:0) (3HAD100), EC 4.2.1.59
   (R)-3-Hydroxydecanoyl-[acyl-carrier protein] => H2O + Trans-Dec-2-enoyl-[acyl-carrier protein]  (cytosol)
   Genes: WP_018985480.1 or WP_018985639.1

15. Enoyl-[acyl-carrier-protein] reductase (NADH) (n-C10:0) (EAR100x), EC 2.3.1.-
   H+ + NADH + Trans-Dec-2-enoyl-[acyl-carrier protein] => Decanoyl-ACP (n-C10:0ACP) + NAD+  (cytosol)
   Genes: WP_018985275.1

16. 3-oxoacyl-[acyl-carrier-protein] synthase (n-C12:0) (3OAS120), EC 2.3.1.86
   Decanoyl-ACP (n-C10:0ACP) + H+ + Malonyl-[acyl-carrier protein] => 3-Oxododecanoyl-[acyl-carrier protein] + Acyl carrier protein + CO2  (cytosol)
   Genes: WP_018985320.1 or WP_018985479.1

17. 3-oxoacyl-[acyl-carrier-protein] reductase (n-C12:0) (3OAR120), EC 2.3.1.86
   3-Oxododecanoyl-[acyl-carrier protein] + H+ + NADPH <=> (R)-3-Hydroxydodecanoyl-[acyl-carrier protein] + NADP+  (cytosol)
   Genes: WP_018985322.1 or WP_018985693.1 or WP_018987009.1 or WP_018987439.1 or WP_033413319.1

18. 3-hydroxyacyl-[acyl-carrier-protein] dehydratase (n-C12:0) (3HAD120), EC 4.2.1.59
   (R)-3-Hydroxydodecanoyl-[acyl-carrier protein] => H2O + Trans-Dodec-2-enoyl-[acyl-carrier protein]  (cytosol)
   Genes: WP_018985480.1 or WP_018985639.1

19. Enoyl-[acyl-carrier-protein] reductase (NADH) (n-C12:0) (EAR120x), EC 2.3.1.-
   H+ + NADH + Trans-Dodec-2-enoyl-[acyl-carrier protein] => Dodecanoyl-ACP (n-C12:0ACP) + NAD+  (cytosol)
   Genes: WP_018985275.1

20. 3-oxoacyl-[acyl-carrier-protein] synthase (n-C14:0) (3OAS140), EC 2.3.1.86
   Dodecanoyl-ACP (n-C12:0ACP) + H+ + Malonyl-[acyl-carrier protein] => 3-Oxotetradecanoyl-[acyl-carrier protein] + Acyl carrier protein + CO2  (cytosol)
   Genes: WP_018985320.1 or WP_018985479.1

21. 3-oxoacyl-[acyl-carrier-protein] reductase (n-C14:0) (3OAR140), EC 2.3.1.86
   3-Oxotetradecanoyl-[acyl-carrier protein] + H+ + NADPH <=> (R)-3-Hydroxytetradecanoyl-[acyl-carrier protein] + NADP+  (cytosol)
   Genes: WP_018985322.1 or WP_018985693.1 or WP_018987009.1 or WP_018987439.1 or WP_033413319.1

22. 3-hydroxyacyl-[acyl-carrier-protein] dehydratase (n-C14:0) (3HAD140), EC 4.2.1.59
   (R)-3-Hydroxytetradecanoyl-[acyl-carrier protein] => H2O + Trans-Tetradec-2-enoyl-[acyl-carrier protein]  (cytosol)
   Genes: WP_018985480.1 or WP_018985639.1

23. Enoyl-[acyl-carrier-protein] reductase (NADH) (n-C14:0) (EAR140x), EC 2.3.1.-
   H+ + NADH + Trans-Tetradec-2-enoyl-[acyl-carrier protein] => Myristoyl-ACP (n-C14:0ACP) + NAD+  (cytosol)
   Genes: WP_018985275.1

24. 3-oxoacyl-[acyl-carrier-protein] synthase (n-C16:0) (3OAS160), EC 2.3.1.86
   H+ + Malonyl-[acyl-carrier protein] + Myristoyl-ACP (n-C14:0ACP) => 3-Oxohexadecanoyl-[acyl-carrier protein] + Acyl carrier protein + CO2  (cytosol)
   Genes: WP_018985320.1 or WP_018985479.1

25. 3-oxoacyl-[acyl-carrier-protein] reductase (n-C16:0) (3OAR160), EC 2.3.1.86
   3-Oxohexadecanoyl-[acyl-carrier protein] + H+ + NADPH <=> R-3-hydroxypalmitoyl-[acyl-carrier protein] + NADP+  (cytosol)
   Genes: WP_018985322.1 or WP_018985693.1 or WP_018987009.1 or WP_018987439.1 or WP_033413319.1

26. 3-hydroxyacyl-[acyl-carrier-protein] dehydratase (n-C16:0) (3HAD160), EC 4.2.1.59
   R-3-hydroxypalmitoyl-[acyl-carrier protein] => H2O + Trans-Hexadec-2-enoyl-[acyl-carrier protein]  (cytosol)
   Genes: WP_018985480.1 or WP_018985639.1

27. Enoyl-[acyl-carrier-protein] reductase (NADH) (n-C16:0) (EAR160x), EC 1.3.1.9
   H+ + NADH + Trans-Hexadec-2-enoyl-[acyl-carrier protein] => NAD+ + Palmitoyl-ACP (n-C16:0ACP)  (cytosol)
   Genes: WP_018985275.1

28. 3-oxoacyl-[acyl-carrier-protein] synthase (n-C18:0) (3OAS180), EC 2.3.1.41
   H+ + Malonyl-[acyl-carrier protein] + Palmitoyl-ACP (n-C16:0ACP) => 3-Oxooctadecanoyl-[acyl-carrier protein] + Acyl carrier protein + CO2  (cytosol)
   Genes: WP_018985320.1 or WP_018985479.1

29. 3-oxoacyl-[acyl-carrier-protein] reductase (n-C18:0) (3OAR180), EC 1.1.1.100
   3-Oxooctadecanoyl-[acyl-carrier protein] + H+ + NADPH <=> (R)-3-Hydroxyoctadecanoyl-[acyl-carrier protein] + NADP+  (cytosol)
   Genes: WP_018985322.1 or WP_018985693.1 or WP_018987009.1 or WP_018987439.1 or WP_033413319.1

30. 3-hydroxyacyl-[acyl-carrier-protein] dehydratase (n-C18:0) (3HAD180), EC 4.2.1.61
   (R)-3-Hydroxyoctadecanoyl-[acyl-carrier protein] => H2O + Trans-octadec-2-enoyl-[acyl-carrier protein]  (cytosol)
   Genes: WP_018985480.1 or WP_018985639.1

31. Enoyl-[acyl-carrier-protein] reductase (NADH) (n-C18:0) (EAR180x), EC 1.3.1.9
   H+ + NADH + Trans-octadec-2-enoyl-[acyl-carrier protein] => NAD+ + Octadecanoyl-ACP (n-C18:0ACP)  (cytosol)
   Genes: WP_018985275.1

32. Enoyl-[acyl-carrier-protein] reductase (NADPH) (n-C18:0) (EAR180y), EC 1.3.1.10
   H+ + NADPH + Trans-octadec-2-enoyl-[acyl-carrier protein] => NADP+ + Octadecanoyl-ACP (n-C18:0ACP)  (cytosol)
   Genes: WP_018985275.1

33. Acyl-[acyl-carrier-protein] synthetase (n-C14:0) (AACPS1), EC 6.2.1.20
   Acyl carrier protein + ATP + Tetradecanoate (n-C14:0) => AMP + Myristoyl-ACP (n-C14:0ACP) + Diphosphate  (cytosol)
   Genes: WP_018985348.1 or WP_018985349.1 or (WP_018985321.1 and WP_018985348.1)

34. Acyl-[acyl-carrier-protein] synthetase  (n-C14:1) (AACPS2), EC 6.2.1.20
   Acyl carrier protein + ATP + Tetradecenoate (n-C14:1) => AMP + Diphosphate + Cis-tetradec-7-enoyl-[acyl-carrier protein] (n-C14:1)  (cytosol)
   Genes: WP_018985348.1 or WP_018985349.1 or (WP_018985321.1 and WP_018985348.1)

35. 3-oxoacyl-[acyl-carrier-protein] synthase (n-C16:1) (3OAS161), EC 2.3.1.41
   H+ + Malonyl-[acyl-carrier protein] + Cis-tetradec-7-enoyl-[acyl-carrier protein] (n-C14:1) => 3-oxo-cis-palm-9-eoyl-[acyl-carrier protein] + Acyl carrier protein + CO2  (cytosol)
   Genes: WP_018985320.1 or WP_018985479.1

36. 3-oxoacyl-[acyl-carrier-protein] reductase (n-C16:1) (3OAR161), EC 1.1.1.100
   3-oxo-cis-palm-9-eoyl-[acyl-carrier protein] + H+ + NADPH => (R)-3-hydroxy-cis-palm-9-eoyl-[acyl-carrier protein] + NADP+  (cytosol)
   Genes: WP_018985322.1 or WP_018985693.1 or WP_018987009.1 or WP_018987439.1 or WP_033413319.1

37. 3-hydroxyacyl-[acyl-carrier-protein] dehydratase (n-C16:1) (3HAD161), EC 4.2.1.61
   (R)-3-hydroxy-cis-palm-9-eoyl-[acyl-carrier protein] => H2O + Trans-3-cis-9-palmitoleoyl-[acyl-carrier protein]  (cytosol)
   Genes: WP_018985480.1 or WP_018985639.1

38. Enoyl-[acyl-carrier-protein] reductase (NADH) (n-C16:1) (EAR161x), EC 1.3.1.9
   H+ + NADH + Trans-3-cis-9-palmitoleoyl-[acyl-carrier protein] => Cis-hexadec-9-enoyl-[acyl-carrier protein] (n-C16:1) + NAD+  (cytosol)
   Genes: WP_018985275.1

39. 3-oxoacyl-[acyl-carrier-protein] synthase (n-C18:1) (3OAS181), EC 2.3.1.179
   H+ + Cis-hexadec-9-enoyl-[acyl-carrier protein] (n-C16:1) + Malonyl-[acyl-carrier protein] => 3-oxo-cis-vacc-11-enoyl-[acyl-carrier protein] + Acyl carrier protein + CO2  (cytosol)
   Genes: WP_018985320.1 or WP_018985479.1

40. 3-oxoacyl-[acyl-carrier-protein] reductase (n-C18:1) (3OAR181), EC 1.1.1.100
   3-oxo-cis-vacc-11-enoyl-[acyl-carrier protein] + H+ + NADPH => (R)-3-hydroxy-cis-vacc-11-enoyl-[acyl-carrier protein] + NADP+  (cytosol)
   Genes: WP_018985322.1 or WP_018985693.1 or WP_018987009.1 or WP_018987439.1 or WP_033413319.1

41. 3-hydroxyacyl-[acyl-carrier-protein] dehydratase (n-C18:1) (3HAD181), EC 4.2.1.61
   (R)-3-hydroxy-cis-vacc-11-enoyl-[acyl-carrier protein] => H2O + Trans-3-cis-11-vacceoyl-[acyl-carrier protein]  (cytosol)
   Genes: WP_018985480.1 or WP_018985639.1

42. Enoyl-[acyl-carrier-protein] reductase (NADH) (n-C18:1) (EAR181x), EC 1.3.1.9
   H+ + NADH + Trans-3-cis-11-vacceoyl-[acyl-carrier protein] => NAD+ + Cis-octadec-11-enoyl-[acyl-carrier protein] (n-C18:1)  (cytosol)
   Genes: WP_018985275.1

43. Enoyl-[acyl-carrier-protein] reductase (NADPH) (n-C18:1) (EAR181y), EC 1.3.1.10
   H+ + NADPH + Trans-3-cis-11-vacceoyl-[acyl-carrier protein] => NADP+ + Cis-octadec-11-enoyl-[acyl-carrier protein] (n-C18:1)  (cytosol)
   Genes: WP_018985275.1

44. Acyl-[acyl-carrier-protein] synthetase  (n-C16:0) (AACPS3), EC 6.2.1.20
   Acyl carrier protein + ATP + Hexadecanoate (n-C16:0) => AMP + Palmitoyl-ACP (n-C16:0ACP) + Diphosphate  (cytosol)
   Genes: WP_018985348.1 or WP_018985349.1 or (WP_018985321.1 and WP_018985348.1)

45. Acyl-[acyl-carrier-protein] synthetase  (n-C16:1) (AACPS4)
   Acyl carrier protein + ATP + Hexadecenoate (n-C16:1) => AMP + Cis-hexadec-9-enoyl-[acyl-carrier protein] (n-C16:1) + Diphosphate  (cytosol)
   Genes: WP_018985348.1 or WP_018985349.1 or (WP_018985321.1 and WP_018985348.1)

46. Acyl-[acyl-carrier-protein] synthetase  (n-C18:1) (AACPS5)
   Acyl carrier protein + ATP + Octadecenoate (n-C18:1) => AMP + Cis-octadec-11-enoyl-[acyl-carrier protein] (n-C18:1) + Diphosphate  (cytosol)
   Genes: WP_018985348.1 or WP_018985349.1 or (WP_018985321.1 and WP_018985348.1)

47. Acyl-[acyl-carrier-protein] synthetase  (n-C18:0) (AACPS6), EC 6.2.1.20
   Acyl carrier protein + ATP + Octadecanoate (n-C18:0) => AMP + Octadecanoyl-ACP (n-C18:0ACP) + Diphosphate  (cytosol)
   Genes: WP_018985349.1 or (WP_018985321.1 and WP_018985348.1)

48. Acyl-[acyl-carrier-protein] synthetase  (n-C12:0) (AACPS7), EC 6.2.1.
   Acyl carrier protein + ATP + Dodecanoate (n-C12:0) => AMP + Dodecanoyl-ACP (n-C12:0ACP) + Diphosphate  (cytosol)
   Genes: WP_018985349.1 or (WP_018985321.1 and WP_018985348.1)

49. Acyl-[acyl-carrier-protein] synthetase  (n-C10:0) (AACPS8), EC 6.2.1.20
   Acyl carrier protein + ATP + Decanoate (n-C10:0) => AMP + Decanoyl-ACP (n-C10:0ACP) + Diphosphate  (cytosol)
   Genes: WP_018985349.1 or (WP_018985321.1 and WP_018985348.1)

50. Fatty-acyl-ACP hydrolase (FA100ACPHi), EC 3.1.2.21
   Decanoyl-ACP (n-C10:0ACP) + H2O => Acyl carrier protein + Decanoate (n-C10:0) + H+  (cytosol)

51. Acyl-[acyl-carrier-protein] synthetase  (n-C8:0) (AACPS9), EC 6.2.1.
   Acyl carrier protein + ATP + Octanoate (n-C8:0) => AMP + Octanoyl-ACP (n-C8:0ACP) + Diphosphate  (cytosol)
   Genes: WP_018985349.1 or (WP_018985321.1 and WP_018985348.1)

52. Fatty-acyl-ACP hydrolase (FA80ACPHi), EC 3.1.2.21
   H2O + Octanoyl-ACP (n-C8:0ACP) => Acyl carrier protein + H+ + Octanoate (n-C8:0)  (cytosol)

53. Enoyl-[acyl-carrier-protein] reductase (NADPH) (n-C16:1) (EAR161y), EC 1.3.1.10
   H+ + NADPH + Trans-3-cis-9-palmitoleoyl-[acyl-carrier protein] => Cis-hexadec-9-enoyl-[acyl-carrier protein] (n-C16:1) + NADP+  (cytosol)
   Genes: WP_018985275.1

54. Enoyl-[acyl-carrier-protein] reductase (NADPH) (n-C16:0) (EAR160y), EC 1.3.1.10
   H+ + NADPH + Trans-Hexadec-2-enoyl-[acyl-carrier protein] => NADP+ + Palmitoyl-ACP (n-C16:0ACP)  (cytosol)
   Genes: WP_018985275.1

55. Enoyl-[acyl-carrier-protein] reductase (NADPH) (n-C14:0) (EAR140y), EC 2.3.1.86
   H+ + NADPH + Trans-Tetradec-2-enoyl-[acyl-carrier protein] => Myristoyl-ACP (n-C14:0ACP) + NADP+  (cytosol)
   Genes: WP_018985275.1

56. Enoyl-[acyl-carrier-protein] reductase (NADPH) (n-C12:0) (EAR120y), EC 2.3.1.86
   H+ + NADPH + Trans-Dodec-2-enoyl-[acyl-carrier protein] => Dodecanoyl-ACP (n-C12:0ACP) + NADP+  (cytosol)
   Genes: WP_018985275.1

57. Enoyl-[acyl-carrier-protein] reductase (NADPH) (n-C10:0) (EAR100y), EC 2.3.1.86
   H+ + NADPH + Trans-Dec-2-enoyl-[acyl-carrier protein] => Decanoyl-ACP (n-C10:0ACP) + NADP+  (cytosol)
   Genes: WP_018985275.1

58. Trans-2-decenoyl-ACP isomerase (T2DECAI)
   Trans-Dec-2-enoyl-[acyl-carrier protein] <=> Cis-dec-3-enoyl-[acyl-carrier protein] (n-C10:1)  (cytosol)
   Genes: WP_018985480.1

59. 3-oxoacyl-[acyl-carrier-protein] synthase (n-C12:1) (3OAS121), EC 2.3.1.41
   Cis-dec-3-enoyl-[acyl-carrier protein] (n-C10:1) + H+ + Malonyl-[acyl-carrier protein] => 3-oxo-cis-dodec-5-enoyl-[acyl-carrier protein] + Acyl carrier protein + CO2  (cytosol)
   Genes: WP_018985320.1 or WP_018985479.1

60. 3-oxoacyl-[acyl-carrier-protein] reductase (n-C12:1) (3OAR121), EC 1.1.1.100
   3-oxo-cis-dodec-5-enoyl-[acyl-carrier protein] + H+ + NADPH => (R)-3-hydroxy-cis-dodec-5-enoyl-[acyl-carrier protein] + NADP+  (cytosol)
   Genes: WP_018985322.1 or WP_018985693.1 or WP_018987009.1 or WP_018987439.1 or WP_033413319.1

61. 3-hydroxyacyl-[acyl-carrier-protein] dehydratase (n-C12:1) (3HAD121), EC 4.2.1.61
   (R)-3-hydroxy-cis-dodec-5-enoyl-[acyl-carrier protein] => H2O + Trans-3-cis-5-dodecenoyl-[acyl-carrier protein]  (cytosol)
   Genes: WP_018985480.1 or WP_018985639.1

62. Enoyl-[acyl-carrier-protein] reductase (NADH) (n-C12:1) (EAR121x), EC 1.3.1.9
   H+ + NADH + Trans-3-cis-5-dodecenoyl-[acyl-carrier protein] => Cis-dodec-5-enoyl-[acyl-carrier protein] (n-C12:1) + NAD+  (cytosol)
   Genes: WP_018985275.1

63. 3-oxoacyl-[acyl-carrier-protein] synthase (n-C14:1) (3OAS141), EC 2.3.1.41
   Cis-dodec-5-enoyl-[acyl-carrier protein] (n-C12:1) + H+ + Malonyl-[acyl-carrier protein] => 3-oxo-cis-myristol-7-eoyl-[acyl-carrier protein] + Acyl carrier protein + CO2  (cytosol)
   Genes: WP_018985320.1 or WP_018985479.1

64. 3-oxoacyl-[acyl-carrier-protein] reductase (n-C14:1) (3OAR141), EC 1.1.1.100
   3-oxo-cis-myristol-7-eoyl-[acyl-carrier protein] + H+ + NADPH => (R)-3-hydroxy-cis-myristol-7-eoyl-[acyl-carrier protein] + NADP+  (cytosol)
   Genes: WP_018985322.1 or WP_018985693.1 or WP_018987009.1 or WP_018987439.1 or WP_033413319.1

65. 3-hydroxyacyl-[acyl-carrier-protein] dehydratase (n-C14:1) (3HAD141), EC 4.2.1.61
   (R)-3-hydroxy-cis-myristol-7-eoyl-[acyl-carrier protein] => H2O + Trans-3-cis-7-myristoleoyl-[acyl-carrier protein]  (cytosol)
   Genes: WP_018985480.1 or WP_018985639.1

66. Enoyl-[acyl-carrier-protein] reductase (NADH) (n-C14:1) (EAR141x), EC 1.3.1.9
   H+ + NADH + Trans-3-cis-7-myristoleoyl-[acyl-carrier protein] => NAD+ + Cis-tetradec-7-enoyl-[acyl-carrier protein] (n-C14:1)  (cytosol)
   Genes: WP_018985275.1

67. Enoyl-[acyl-carrier-protein] reductase (NADPH) (n-C14:1) (EAR141y), EC 1.3.1.10
   H+ + NADPH + Trans-3-cis-7-myristoleoyl-[acyl-carrier protein] => NADP+ + Cis-tetradec-7-enoyl-[acyl-carrier protein] (n-C14:1)  (cytosol)
   Genes: WP_018985275.1

68. Enoyl-[acyl-carrier-protein] reductase (NADPH) (n-C12:1) (EAR121y), EC 1.3.1.10
   H+ + NADPH + Trans-3-cis-5-dodecenoyl-[acyl-carrier protein] => Cis-dodec-5-enoyl-[acyl-carrier protein] (n-C12:1) + NADP+  (cytosol)
   Genes: WP_018985275.1

69. Enoyl-[acyl-carrier-protein] reductase (NADPH) (n-C8:0) (EAR80y), EC 2.3.1.86
   H+ + NADPH + Trans-Oct-2-enoyl-[acyl-carrier protein] => NADP+ + Octanoyl-ACP (n-C8:0ACP)  (cytosol)
   Genes: WP_018985275.1

70. Enoyl-[acyl-carrier-protein] reductase (NADPH) (n-C6:0) (EAR60y), EC 2.3.1.86
   H+ + NADPH + Trans-Hex-2-enoyl-[acyl-carrier protein] => Hexanoyl-ACP (n-C6:0ACP) + NADP+  (cytosol)
   Genes: WP_018985275.1

71. Enoyl-[acyl-carrier-protein] reductase (NADPH) (n-C4:0) (EAR40y), EC 2.3.1.86
   But-2-enoyl-[acyl-carrier protein] + H+ + NADPH => Butyryl-ACP (n-C4:0ACP) + NADP+  (cytosol)
   Genes: WP_018985275.1

72. D-alanine-D-alanine ligase (reversible) (ALAALAr), EC 6.3.2.4
   2 D-Alanine + ATP <=> ADP + D-Alanyl-D-alanine + H+ + Phosphate  (cytosol)
   Genes: WP_018987366.1

73. UDP-N-acetylmuramoyl-L-alanyl-D-glutamyl-meso-2,6-diaminopimeloyl-D-alanyl-D-alanine synthetase (UGMDDS), EC 6.3.2.10
   D-Alanyl-D-alanine + ATP + UDP-N-acetylmuramoyl-L-alanyl-D-gamma-glutamyl-meso-2,6-diaminopimelate => ADP + H+ + Phosphate + UDP-N-acetylmuramoyl-L-alanyl-D-glutamyl-meso-2,6-diaminopimeloyl-D-alanyl-D-alanine  (cytosol)
   Genes: WP_018987373.1

74. Phospho-N-acetylmuramoyl-pentapeptide-transferase (meso-2,6-diaminopimelate) (PAPPT3), EC 2.7.8.13
   Undecaprenyl phosphate + UDP-N-acetylmuramoyl-L-alanyl-D-glutamyl-meso-2,6-diaminopimeloyl-D-alanyl-D-alanine => Undecaprenyl-diphospho-N-acetylmuramoyl-L-alanyl-D-glutamyl-meso-2,6-diaminopimeloyl-D-alanyl-D-alanine + UMP  (cytosol)
   Genes: WP_018987372.1

75. UDP-N-acetylglucosamine-N-acetylmuramyl-(pentapeptide)pyrophosphoryl-undecaprenol N-acetylglucosamine transferase (UAGPT3), EC 2.4.1.227
   UDP-N-acetyl-D-glucosamine + Undecaprenyl-diphospho-N-acetylmuramoyl-L-alanyl-D-glutamyl-meso-2,6-diaminopimeloyl-D-alanyl-D-alanine => H+ + Undecaprenyl-diphospho-N-acetylmuramoyl-(N-acetylglucosamine)-L-ala-D-glu-meso-2,6-diaminopimeloyl-D-ala-D-ala + UDP  (cytosol)
   Genes: WP_018987369.1

76. Fatty-acid-CoA thioesterase (tetradecanoate) (FACOAE140), EC 3.1.2.2
   H2O + Tetradecanoyl-CoA (n-C14:0CoA) => CoA + H+ + Tetradecanoate (n-C14:0)  (cytosol)

77. Fatty-acid-CoA thioesterase (octadecanoate) (FACOAE180), EC 3.1.2.2
   H2O + Stearoyl-CoA (n-C18:0CoA) => CoA + H+ + Octadecanoate (n-C18:0)  (cytosol)

78. Fatty-acid-CoA thioesterase (octadecenoate) (FACOAE181)
   H2O + Octadecenoyl-CoA (n-C18:1CoA) => CoA + H+ + Octadecenoate (n-C18:1)  (cytosol)

79. Fatty-acid-CoA ligase (tetradecenoate transport via vectoral Co-A coupling) (FACOAL141t2pp)
   ATP [cytosol] + CoA [cytosol] + H+ [periplasm] + Tetradecenoate (n-C14:1) [periplasm] => AMP [cytosol] + H+ [cytosol] + Diphosphate [cytosol] + Tetradecenoyl-CoA (n-C14:1CoA) [cytosol]

80. Fatty-acid-CoA ligase (hexadecenoate transport via vectoral Co-A coupling) (FACOAL161t2pp)
   ATP [cytosol] + CoA [cytosol] + H+ [periplasm] + Hexadecenoate (n-C16:1) [periplasm] => AMP [cytosol] + H+ [cytosol] + Hexadecenoyl-CoA (n-C16:1CoA) [cytosol] + Diphosphate [cytosol]

81. Fatty-acid-CoA thioesterase (hexadecenoate) (FACOAE161)
   H2O + Hexadecenoyl-CoA (n-C16:1CoA) => CoA + H+ + Hexadecenoate (n-C16:1)  (cytosol)

82. Glucosamine-1-phosphate N-acetyltransferase (G1PACT), EC 2.3.1.157
   Acetyl-CoA + D-Glucosamine 1-phosphate => N-Acetyl-D-glucosamine 1-phosphate + CoA + H+  (cytosol)
   Genes: WP_018987211.1

83. UDP-N-acetylglucosamine diphosphorylase (UAGDP), EC 2.7.7.23
   N-Acetyl-D-glucosamine 1-phosphate + H+ + UTP => Diphosphate + UDP-N-acetyl-D-glucosamine  (cytosol)
   Genes: WP_018987211.1

84. UDP-N-acetylglucosamine 1-carboxyvinyltransferase (UAGCVT), EC 2.5.1.7
   Phosphoenolpyruvate + UDP-N-acetyl-D-glucosamine => Phosphate + UDP-N-acetyl-3-O-(1-carboxyvinyl)-D-glucosamine  (cytosol)
   Genes: WP_018986670.1

85. UDP-N-acetylenolpyruvoylglucosamine reductase (UAPGR), EC 1.3.1.98
   H+ + NADPH + UDP-N-acetyl-3-O-(1-carboxyvinyl)-D-glucosamine => NADP+ + UDP-N-acetylmuramate  (cytosol)
   Genes: WP_018987367.1

86. UDP-N-acetylmuramoyl-L-alanine synthetase (UAMAS), EC 6.3.2.8
   L-Alanine + ATP + UDP-N-acetylmuramate => ADP + H+ + Phosphate + UDP-N-acetylmuramoyl-L-alanine  (cytosol)
   Genes: WP_018987368.1

87. UDP-N-acetylmuramoyl-L-alanyl-D-glutamate synthetase (UAMAGS), EC 6.3.2.9
   ATP + D-Glutamate + UDP-N-acetylmuramoyl-L-alanine => ADP + H+ + Phosphate + UDP-N-acetylmuramoyl-L-alanyl-D-glutamate  (cytosol)
   Genes: WP_018987371.1

88. UDP-N-acetylmuramoyl-L-alanyl-D-glutamyl-meso-2,6-diaminopimelate synthetase (UAAGDS), EC 6.3.2.13
   Meso-2,6-Diaminoheptanedioate + ATP + UDP-N-acetylmuramoyl-L-alanyl-D-glutamate => ADP + H+ + Phosphate + UDP-N-acetylmuramoyl-L-alanyl-D-gamma-glutamyl-meso-2,6-diaminopimelate  (cytosol)
   Genes: WP_018987374.1

89. Alpha-D-glucose cytidylyltransferase (G1PCTYT), EC 2.7.7.33
   CTP + D-Glucose 1-phosphate + H+ <=> Diphosphate + CDP-glucose  (cytosol)
   Genes: WP_018985069.1

90. CDP glucose 4 6 dehydratase (CDPGLC46DH), EC 4.2.1.45
   CDP-glucose => H2O + CDP-4-dehydro-6-deoxy-D-glucose  (cytosol)

91. CDP 4 dehydro 6 deoxyglucose reductase (CDP4D6DGLCRx)
   H+ + NADH + CDP-4-dehydro-6-deoxy-D-glucose => H2O + NAD+ + CDP-4-dehydro-3-6-dideoxy-D-glucose  (cytosol)

92. CDP abequose synthase (CDPABEQS)
   H+ + NADH + CDP-4-dehydro-3-6-dideoxy-D-glucose => NAD+ + CDP-abequose  (cytosol)

93. Glucose-1-phosphate thymidylyltransferase (G1PTT), EC 2.7.7.24
   DTTP + D-Glucose 1-phosphate + H+ => DTDPglucose + Diphosphate  (cytosol)
   Genes: WP_018985069.1 or WP_018985183.1

94. DTDPglucose 4,6-dehydratase (TDPGDH), EC 4.2.1.46
   DTDPglucose => DTDP-4-dehydro-6-deoxy-D-glucose + H2O  (cytosol)
   Genes: WP_018985181.1

95. DTDP-4-dehydrorhamnose 3,5-epimerase (TDPDRE), EC 5.1.3.13
   DTDP-4-dehydro-6-deoxy-D-glucose => DTDP-4-dehydro-6-deoxy-L-mannose  (cytosol)
   Genes: WP_018985067.1 or WP_018985184.1

96. DTDP-4-dehydrorhamnose reductase (TDPDRR), EC 1.1.1.133
   DTDP-4-dehydro-6-deoxy-L-mannose + H+ + NADPH => DTDP-L-rhamnose + NADP+  (cytosol)
   Genes: WP_018985182.1

97. UTP-glucose-1-phosphate uridylyltransferase (irreversible) (GALUi), EC 2.7.7.9
   D-Glucose 1-phosphate + H+ + UTP => Diphosphate + UDPglucose  (cytosol)
   Genes: WP_018985511.1

98. UDPglucose 6-dehydrogenase (UDPGD), EC 1.1.1.22
   H2O + 2 NAD+ + UDPglucose => 3 H+ + 2 NADH + UDP-D-glucuronate  (cytosol)

99. Glutamine-fructose-6-phosphate transaminase (GF6PTA), EC 2.6.1.16
   D-Fructose 6-phosphate + L-Glutamine => D-Glucosamine 6-phosphate + L-Glutamate  (cytosol)
   Genes: WP_018987212.1 or WP_018987290.1

100. Phosphoglucosamine mutase (PGAMT), EC 5.4.2.10
   D-Glucosamine 1-phosphate <=> D-Glucosamine 6-phosphate  (cytosol)
   Genes: WP_018985187.1 or WP_018986506.1

101. Glutamate racemase (GLUR), EC 5.1.1.3
   D-Glutamate <=> L-Glutamate  (cytosol)
   Genes: WP_018987706.1

102. Myo-inositol 1-phosphatase (MI1PP), EC 3.1.3.25
   H2O + 1D-myo-Inositol 1-phosphate => Myo-Inositol + Phosphate  (cytosol)
   Genes: WP_018986619.1

103. O-antigen Acetyl-Transferase (OACT)
   Acetyl-CoA + Undecaprenyl diphosphate galactose-rhamnose-mannose-abequose => CoA + Undecaprenyl diphosphate galactose-rhamnose-mannose-abequose-acetyl  (cytosol)

104. Undecaprenyl-diphosphatase (UDCPDP)
   H2O + Undecaprenyl diphosphate => H+ + Phosphate + Undecaprenyl phosphate  (cytosol)
   Genes: WP_018987268.1

105. Undecaprenyl phosphate 4-amino-4-deoxy L-arabinose synthase (UPLA4NT)
   Undecaprenyl phosphate + Uridine 5''-diphospho-{beta}-4-deoxy-4-amino-L-arabinose => Undecaprenyl phosphate-4-amino-4-deoxy-L-arabinose + UDP  (cytosol)
   Genes: WP_018987626.1

106. GDP-mannose phyrophosphatase (GDPMNP), EC 3.6.1.21
   GDP-D-mannose + H2O => GMP + 2 H+ + D-Mannose 1-phosphate  (cytosol)

107. Mannose-1-phosphate guanylyltransferase (GDP) (MAN1PT2), EC 2.7.7.22
   GDP + H+ + D-Mannose 1-phosphate => GDP-D-mannose + Phosphate  (cytosol)
   Genes: WP_026295419.1 or WP_033412984.1